Organism: Sphingomonas paucimobilis NBRC 13935. Proteins placed by automatic annotation (unreviewed entries).

Sub-pathway: glutathione from L-cysteine and L-glutamate
Step 2 of 2: glutathione synthase (EC 6.3.2.3). Genes: gshB (SP6_04_00720, A0A0C9NBL6)
  gamma-L-glutamyl-L-cysteine + glycine + ATP = glutathione + ADP + phosphate + H(+) [RHEA:13557]

Pathway: glutathione biosynthesis (sulfur metabolism) in Sphingomonas paucimobilis NBRC 13935.
